2529382.3 (emmamglass/ProbioticsAndWomensHealth): Selenocompound metabolism
Organism: Enterobacter quasihormaechei
10 reactions and 34 genes.
The model file names no subsystems; reactions are grouped by the subsystem or pathway that their identifiers have in BiGG, VMH, KEGG or MetaCyc, so a group may be only a fragment of its pathway.
Identifiers like nio:NITINOP_1277 are KEGG genes, often of other species, which seem to stand in for this genome's matching genes.

1. ATP:selenate adenylyltransferase, EC 2.7.7.4
   Selenate + ATP ⇌ PPi + Adenylylselenate  (cytosol)
   Genes: nio:NITINOP_1277 or ksc:CD178_02331 or mtea:DK419_27425 or rop:ROP_09870 or mno:Mnod_1799 or enc:ECL_04101 or actp:B6G06_02445 or ecli:ECNIH5_16950 or sno:Snov_3279 or rpe:RPE_1761 or alus:STSP2_00020

2. Hydrogen selenide:NADP+ oxidoreductase, EC 1.8.1.-, 1.8.1.9
   Selenite + 3 NADPH + 4 H+ ⇌ Selenide + 3 H2O + 3 NADP  (cytosol)
   Genes: sali:L593_11230 or ecli:ECNIH5_07385 or git:C6V83_10585 or mche:BB28_13670 or htu:Htur_2437 or elm:ELI_0642 or tac:Ta0984 or hdl:HALDL1_09755 or chy:CHY_0560

3. Selenide,Water Dikinase, EC 2.7.9.3
   H2O + ATP + Selenide ⇌ Phosphate + AMP + H+ + Selenophosphate  (cytosol)
   Genes: ecan:CWI88_13475 or spiu:SPICUR_01395

4. Selenocysteine synthase, EC 2.9.1.1
   Selenophosphate + L-Seryl-tRNA(Sec) ⇌ L-Selenocysteinyl-tRNA(Sec) + Phosphate + 2 H+  (cytosol)
   Genes: ecle:ECNIH2_22665 or eclo:ENC_43520

5. methaneselenol:NADP+ oxidoreductase, EC 1.8.1.9
   Methylselenic acid + 2 NADPH + 3 H+ ⇌ Methaneselenol + 2 H2O + 2 NADP  (cytosol)
   Genes: sali:L593_11230 or ecli:ECNIH5_07385 or git:C6V83_10585 or mche:BB28_13670 or htu:Htur_2437 or elm:ELI_0642 or tac:Ta0984 or hdl:HALDL1_09755 or chy:CHY_0560

6. Se-methyl-L-selenocysteine methaneselenol-lyase (deaminating; pyruvate-forming), EC 4.4.1.16
   H2O + Se-Methylselenocysteine ⇌ NH3 + Pyruvate + Methaneselenol  (cytosol)
   Genes: ecly:LI62_10170

7. Selenocystathionine L-homocysteine-lyase (deaminating), EC 4.4.1.8
   Selenocystathionine + H2O ⇌ NH3 + Pyruvate + Selenohomocysteine  (cytosol)
   Genes: ecli:ECNIH5_09515 or ecli:ECNIH5_19120 or eclz:LI64_17860

8. 5-methyltetrahydropteroyltri-L-glutamate:L-selenohomocysteine Se-methyltransferase, EC 2.1.1.13, 2.1.1.14
   5-Methyltetrahydropteroyltri-L-glutamate + Selenohomocysteine ⇌ Tetrahydropteroyltri-L-glutamate + Selenomethionine  (cytosol)
   Genes: daa:AKL17_2636 or ecle:ECNIH2_11310 or eclz:LI64_01545 or lni:CWR52_13610 or eclz:LI64_10525

9. Selenomethionine methanethiol-lyase (deaminating), EC 4.4.1.1, 4.4.1.11
   Selenomethionine + H2O ⇌ Methaneselenol + NH3 + 2-Oxobutyrate  (cytosol)
   Genes: ecly:LI62_10170

10. O-phosphorylhomoserine phosphate-lyase (adding selenocysteine), EC 2.5.1.48
   O-Phosphorylhomoserine + Selenocysteine ⇌ Phosphate + Selenocystathionine  (cytosol)
   Genes: ecli:ECNIH5_21435